RNA processing > messenger ribonucleoparticle (mRNP) export > mRNP remodeling > LOS4 helicase-regulatory factor (GLE1)
Brassica oleracea, MapMan bin assignment (PLAZA 5.0)

Identifier: 16.10.3.2
Parent bin: RNA processing > messenger ribonucleoparticle (mRNP) export > mRNP remodeling

Genes assigned to this bin (2):
- BolC5t29767H
- BolC8t52217H
